A KEGG organism pathway
Organism: Shimwellia blattae (Prokaryotes > Bacteria > Enterobacteria > Shimwellia)
The steps and any description are KEGG's general ones. This genome's genes are matched to them by orthology.

## Reactions
  Propenoyl-CoA <=> 3-Hydroxypropionyl-CoA. 3-Hydroxypropionyl-CoA <=> Propenoyl-CoA + H2O (R03045, EC 4.2.1.17). Catalysed by enoyl-CoA hydratase: paaF (EBL_c16610); 3-hydroxyacyl-CoA dehydrogenase / enoyl-CoA hydratase / 3-hydroxybutyryl-CoA epimerase: fadJ (EBL_c12140); 3-hydroxyacyl-CoA dehydrogenase / enoyl-CoA hydratase / 3-hydroxybutyryl-CoA epimerase / enoyl-CoA isomerase: fadB (EBL_c37460).
  beta-Alanine <=> 3-Oxopropanoate. beta-Alanine + 2-Oxoglutarate <=> 3-Oxopropanoate + L-Glutamate (R00908, EC 2.6.1.19). Catalysed by 4-aminobutyrate aminotransferase: goaG (EBL_c03310); 4-aminobutyrate aminotransferase / (S)-3-amino-2-methylpropionate transaminase / 5-aminovalerate transaminase: gabT (EBL_c30550).
  beta-Alanine => Pantothenate. ATP + (R)-Pantoate + beta-Alanine <=> AMP + Diphosphate + Pantothenate (R02473, EC 6.3.2.1). Catalysed by pantoate--beta-alanine ligase: panC (EBL_c32220).
  L-Aspartate => beta-Alanine. L-Aspartate <=> beta-Alanine + CO2 (R00489, EC 4.1.1.11). Catalysed by aspartate 1-decarboxylase: panD (EBL_c32230).
  4-Aminobutyraldehyde => 4-Aminobutanoate. 4-Aminobutyraldehyde + NAD+ + H2O <=> 4-Aminobutanoate + NADH + H+ (R02549, EC 1.2.1.19). Catalysed by aminobutyraldehyde dehydrogenase: ydcW (EBL_c20140).
  1,3-Diaminopropane => 3-Aminopropanal. 1,3-Diaminopropane + Oxygen + H2O <=> 3-Aminopropanal + Ammonia + Hydrogen peroxide (R03139, EC 1.4.3.21). Catalysed by primary-amine oxidase: tynA (EBL_c16540).

This pathway is beta-Alanine metabolism - Shimwellia blattae.
KEGG pathway ebt00410
Class: Metabolism > Metabolism of other amino acids
